A KEGG organism pathway
Organism: Pectinophora gossypiella (pink bollworm) (Eukaryotes > Animals > Insects > Lepidoptera)
The steps and any description are KEGG's general ones. This genome's genes are matched to them by orthology.

Reaction sequence 1
1. D-Mannose => D-Mannose 6-phosphate. ATP + D-Mannose <=> ADP + D-Mannose 6-phosphate (R01326, EC 2.7.1.1). Catalysed by hexokinase: Hex-A (126371137), 126377740.
2. D-Mannose 6-phosphate <=> D-Mannose 1-phosphate (R01818, EC 5.4.2.8). Catalysed by phosphomannomutase: Pmm2 (126369062).
3. D-Mannose 1-phosphate => GDP-mannose. GTP + D-Mannose 1-phosphate <=> Diphosphate + GDP-mannose (R00885, EC 2.7.7.13). Catalysed by mannose-1-phosphate guanylyltransferase: 126371291, Gmppa (126376611), Gmppb (126380354).

Reaction sequence 2
1. GDP-mannose => GDP-4-dehydro-6-deoxy-D-mannose. GDP-mannose <=> GDP-4-dehydro-6-deoxy-D-mannose + H2O (R00888, EC 4.2.1.47). Catalysed by GDPmannose 4,6-dehydratase: Gmd (126373158).
2. GDP-4-dehydro-6-deoxy-D-mannose => GDP-L-fucose. GDP-L-fucose + NADP+ <=> GDP-4-dehydro-6-deoxy-D-mannose + NADPH + H+ (R05692, EC 1.1.1.271). Catalysed by GDP-L-fucose synthase: Gmer (126370270).

Further reactions
- D-Fructose 6-phosphate <=> D-Mannose 6-phosphate. D-Mannose 6-phosphate <=> D-Fructose 6-phosphate (R00772, EC 5.3.1.8). Catalysed by mannose-6-phosphate isomerase: Mpi (126370085).
- D-Fructose => D-Fructose 6-phosphate. ATP + D-Fructose <=> ADP + D-Fructose 6-phosphate (R00760, EC 2.7.1.1). Catalysed by hexokinase: Hex-A, 126377740.
- D-Fructose 6-phosphate => D-Fructose 1,6-bisphosphate. ATP + D-Fructose 6-phosphate <=> ADP + D-Fructose 1,6-bisphosphate (R00756, EC 2.7.1.11). Catalysed by 6-phosphofructokinase 1: Pfk (126377600).
- D-Fructose 1,6-bisphosphate => D-Fructose 6-phosphate. D-Fructose 1,6-bisphosphate + H2O <=> D-Fructose 6-phosphate + Orthophosphate (R00762, EC 3.1.3.11). Catalysed by fructose-1,6-bisphosphatase I: fbp (126370587).
- D-Fructose 1,6-bisphosphate <=> D-Glyceraldehyde 3-phosphate. D-Fructose 1,6-bisphosphate <=> Glycerone phosphate + D-Glyceraldehyde 3-phosphate (R01068, EC 4.1.2.13). Catalysed by fructose-bisphosphate aldolase, class I: Ald1 (126376026), 126376027.
- D-Glyceraldehyde 3-phosphate <=> Glycerone phosphate (R01015, EC 5.3.1.1). Catalysed by triosephosphate isomerase (TIM): Tpi (126380739).
- beta-D-Fructose 2,6-bisphosphate => D-Fructose 6-phosphate. beta-D-Fructose 2,6-bisphosphate + H2O <=> D-Fructose 6-phosphate + Orthophosphate (R00763, EC 3.1.3.46). Catalysed by 6-phosphofructo-2-kinase / fructose-2,6-biphosphatase 3: 126373801; 6-phosphofructo-2-kinase / fructose-2,6-biphosphatase 2: Pfrx (126372146).
- D-Fructose 1-phosphate <=> Glycerone phosphate + D-Glyceraldehyde (R02568, EC 4.1.2.13). Catalysed by fructose-bisphosphate aldolase, class I: Ald1, 126376027.
- beta-D-Fructose 2,6-bisphosphate => beta-D-Fructose 6-phosphate. beta-D-Fructose 2,6-bisphosphate + H2O <=> beta-D-Fructose 6-phosphate + Orthophosphate (R02731, EC 3.1.3.46). Catalysed by 6-phosphofructo-2-kinase / fructose-2,6-biphosphatase 3: 126373801.
- D-Sorbitol <=> D-Fructose. D-Sorbitol + NAD+ <=> D-Fructose + NADH + H+ (R00875, EC 1.1.1.14). Catalysed by L-iditol 2-dehydrogenase: 126370706, 126370707.
- D-Sorbitol <=> alpha-D-Glucose. D-Sorbitol + NADP+ <=> alpha-D-Glucose + NADPH + H+ (R01787, EC 1.1.1.21). Catalysed by aldehyde reductase: 126368961, 126378788, 126378951.
- alpha-D-Glucose <=> D-Fructose (R00878, EC 5.3.1.5). Catalysed by xylose isomerase: 126372646.
- L-Fuconate => 2-Dehydro-3-deoxy-L-fuconate. L-Fuconate <=> 2-Dehydro-3-deoxy-L-fuconate + H2O (R03688, EC 4.2.1.68). Catalysed by L-fuconate dehydratase: 126373315.

Compounds on the reference map, across all species
D-Fructose 6-phosphate; D-Fructose; GDP-mannose; Glycerone phosphate; D-Glyceraldehyde 3-phosphate; D-Mannose; (S)-Lactate; L-Sorbose; alpha-D-Glucose; D-Mannose 6-phosphate; GDP-L-fucose; D-Fructose 1,6-bisphosphate; Mannitol; (S)-Lactaldehyde; Mannan; L-Rhamnose; D-Glyceraldehyde; D-Mannose 1-phosphate; D-Mannitol 1-phosphate; beta-D-Fructose 2,6-bisphosphate; D-Sorbitol; L-Rhamnulose; GDP-D-mannuronate; L-Fucose; D-Fructose 1-phosphate; Sorbitol 6-phosphate; L-Fuculose 1-phosphate; L-Rhamnulose 1-phosphate; GDP-4-dehydro-6-deoxy-D-mannose; Fructan; D-Allose; L-Fuconate; L-Fuculose; (Alginate)n; L-Rhamnonate; L-Rhamnofuranose; 1,4-beta-D-Mannan; Sorbose 1-phosphate; D-Allose 6-phosphate; GDP-6-deoxy-D-talose; L-Fucose 1-phosphate; L-Rhamnono-1,4-lactone; GDP-6-deoxy-D-mannose; beta-D-Fructose 2-phosphate; 2-Dehydro-3-deoxy-L-fuconate; 2-Dehydro-3-deoxy-L-rhamnonate; (beta-D-Mannuronate)n; Oligouronide with 4-deoxy-alpha-L-erythro-hex-4-enopyranuronosyl group; ADP-mannose; 2-(alpha-D-Mannosyl)-3-phosphoglycerate; 2-O-(alpha-D-Mannosyl)-D-glycerate; L-Fucono-1,5-lactone; D-Allulose 6-phosphate; 2,4-Diketo-3-deoxy-L-fuconate; beta-L-Fucopyranose

This pathway is Fructose and mannose metabolism - Pectinophora gossypiella (pink bollworm).
KEGG pathway pgw00051
Class: Metabolism > Carbohydrate metabolism

Modules complete in this genome
- GDP-L-Fuc biosynthesis, GDP-Man => GDP-L-Fuc (M01016)
- GDP-Man biosynthesis, Man => GDP-Man (M01015)
- GDP-Man biosynthesis, Fru-6P => GDP-Man (M01000)

Related pathways
- Glycolysis / Gluconeogenesis; Galactose metabolism; Ascorbate and aldarate metabolism; N-Glycan biosynthesis; Amino sugar and nucleotide sugar metabolism; Pyruvate metabolism
